Methylamine degradation in Methylophaga muralis

Class: One-carbon metabolism. Proteins placed by automatic annotation (unreviewed entries).

Sub-pathway: formaldehyde from methylamine
Step 1 of 1: methylamine dehydrogenase (amicyanin) (EC 1.4.9.1). Genes: A9E74_01460 (A0A1E3GS68)
  2 oxidized [amicyanin] + methylamine + H2O = 2 reduced [amicyanin] + formaldehyde + NH4(+) + 2 H(+) [RHEA:30207]

Not placed at a step:
Other members. Genes: mauE_2 (A9E74_01462, A0A1E3GS80), mauD_2 (A9E74_01461, A0A1E3GS90), mauE_1 (A9E74_00104, A0A1E3GVP6), mauD_1 (A9E74_00105, A0A1E3GVQ5)
